CDP-diacylglycerol biosynthesis in Halalkalibacter hemicellulosilyticusJCM 9152

Class: Phospholipid metabolism. Proteins placed by automatic annotation (unreviewed entries).

Sub-pathway: CDP-diacylglycerol from sn-glycerol 3-phosphate
Step 3 of 3: phosphatidate cytidylyltransferase (EC 2.7.7.41). Genes: JCM9152_625 (W4QC64)
  a 1,2-diacyl-sn-glycero-3-phosphate + CTP + H(+) = a CDP-1,2-diacyl-sn-glycerol + diphosphate [RHEA:16229]
